One subsystem of EMBL GEMs Lactobacillus secaliphilus DSM 17896, a genome-scale metabolic model of Lactobacillus secaliphilus DSM 17896: 3 reactions.
The model file names no subsystems; reactions are grouped by the subsystem or pathway that their identifiers have in BiGG, VMH, KEGG or MetaCyc, so a group may be only a fragment of its pathway.

- 2-Dehydro-D-gluconate [extracellular space] <-> 2-Dehydro-D-gluconate [periplasm]. Ketogluconate transport via diffusion  extracellular to periplasm, no gene assigned.
- Fe-enterobactin [extracellular space] + H+ [periplasm] -> H+ [cytosol] + Fe-enterobactin [periplasm]. Fe-enterobactin transport via ton system (extracellular), no gene assigned.
- H+ [periplasm] + Salmochelin-S4-Fe-III [extracellular space] -> H+ [cytosol] + Salmochelin-S4-Fe-III [periplasm]. Salmochelin S4 Fe III transport via ton system extracellular, no gene assigned.

Subsystem: Transport, Outer Membrane